Citrate cycle (TCA cycle) - Pseudodesulfovibrio cashew
KEGG pathway psel00020
Organism: Pseudodesulfovibrio cashew (Prokaryotes > Bacteria > Thermodesulfobacteriota > Pseudodesulfovibrio)
Genes are placed on KEGG's reference pathway by orthology. The organism may not use every step.
Class: Metabolism > Carbohydrate metabolism

Citrate cycle, first carbon oxidation, oxaloacetate => 2-oxoglutarate (module M00010, complete in this genome)
1. Oxaloacetate + Acetyl-CoA <=> Citrate. Citrate + CoA <=> Acetyl-CoA + H2O + Oxaloacetate (R00351, EC 2.3.3.1). Catalysed by citrate synthase: GM415_16115.
2. Citrate <=> Isocitrate. Citrate <=> cis-Aconitate + H2O (R01325, EC 4.2.1.3). Catalysed by aconitate hydratase A / 2-methylisocitrate dehydratase: GM415_07060. Then: Isocitrate <=> cis-Aconitate + H2O (R01900, EC 4.2.1.3). Catalysed by aconitate hydratase A / 2-methylisocitrate dehydratase: GM415_07060. Alternatively: Citrate <=> Isocitrate (R01324, EC 4.2.1.3). Catalysed by aconitate hydratase A / 2-methylisocitrate dehydratase: GM415_07060.
3. Isocitrate => 2-Oxoglutarate. Isocitrate + NADP+ <=> Oxalosuccinate + NADPH + H+ (R01899, EC 1.1.1.42). Catalysed by isocitrate dehydrogenase: GM415_00870. Then: Oxalosuccinate <=> 2-Oxoglutarate + CO2 (R00268, EC 1.1.1.42). Catalysed by isocitrate dehydrogenase: GM415_00870. Alternatively: Isocitrate + NADP+ <=> 2-Oxoglutarate + CO2 + NADPH + H+ (R00267, EC 1.1.1.42). Catalysed by isocitrate dehydrogenase: GM415_00870.

Pyruvate oxidation, pyruvate => acetyl-CoA (module M00307, complete in this genome)
1. Pyruvate + Thiamin diphosphate => 2-(alpha-Hydroxyethyl)thiamine diphosphate. Reaction R00014. No gene is listed for this step.
2. 2-(alpha-Hydroxyethyl)thiamine diphosphate + Enzyme N6-(lipoyl)lysine => [Dihydrolipoyllysine-residue acetyltransferase] S-acetyldihydrolipoyllysine + Thiamin diphosphate. Reaction R03270. No gene is listed for this step.
3. [Dihydrolipoyllysine-residue acetyltransferase] S-acetyldihydrolipoyllysine <=> Acetyl-CoA + Enzyme N6-(dihydrolipoyl)lysine. Acetyl-CoA + Enzyme N6-(dihydrolipoyl)lysine <=> CoA + [Dihydrolipoyllysine-residue acetyltransferase] S-acetyldihydrolipoyllysine (R02569, EC 2.3.1.12). Catalysed by pyruvate dehydrogenase E2 component (dihydrolipoyllysine-residue acetyltransferase): GM415_17385.
- Alternative to steps 1-3: Pyruvate => Acetyl-CoA. Pyruvate + CoA + NAD+ <=> Acetyl-CoA + CO2 + NADH + H+ (R00209, EC 1.2.1.104). Catalysed by dihydrolipoyl dehydrogenase: GM415_16445, lpdA (GM415_17685); pyruvate dehydrogenase E2 component (dihydrolipoyllysine-residue acetyltransferase): GM415_17385. Alternatively: 2 Reduced ferredoxin + Acetyl-CoA + CO2 + 2 H+ <=> 2 Oxidized ferredoxin + Pyruvate + CoA (R01196, EC 1.2.7.1, 1.2.7.11). Catalysed by 2-oxoglutarate/2-oxoacid ferredoxin oxidoreductase subunit alpha: vorB (GM415_05025), GM415_13530, GM415_15825; 2-oxoglutarate/2-oxoacid ferredoxin oxidoreductase subunit beta: GM415_05020, GM415_13535, GM415_15820; pyruvate-ferredoxin/flavodoxin oxidoreductase: nifJ (GM415_13150), nifJ (GM415_17040). Alternatively: Pyruvate + CoA + Oxidized flavodoxin <=> Acetyl-CoA + CO2 + Reduced flavodoxin (R10866, EC 1.2.8.1). Catalysed by pyruvate-ferredoxin/flavodoxin oxidoreductase: nifJ.
4. Enzyme N6-(dihydrolipoyl)lysine <=> Enzyme N6-(lipoyl)lysine. Enzyme N6-(dihydrolipoyl)lysine + NAD+ <=> Enzyme N6-(lipoyl)lysine + NADH + H+ (R07618, EC 1.8.1.4). Catalysed by dihydrolipoyl dehydrogenase: GM415_16445, lpdA.

Citrate cycle (TCA cycle, Krebs cycle) (module M00009, partly present)
1. Acetyl-CoA + Oxaloacetate <=> Citrate. Reaction R00351 (GM415_16115), as in step 1 of module M00010.
2. Citrate <=> Isocitrate. Reaction R01325 (GM415_07060), as in step 2 of module M00010. Then: Reaction R01900 (GM415_07060), as in step 2 of module M00010. Alternatively: Reaction R01324 (GM415_07060), as in step 2 of module M00010.
3. Isocitrate => 2-Oxoglutarate. Reaction R01899 (GM415_00870), as in step 3 of module M00010. Then: Reaction R00268 (GM415_00870), as in step 3 of module M00010. Alternatively: Reaction R00267 (GM415_00870), as in step 3 of module M00010.
4. 2-Oxoglutarate + Enzyme N6-(lipoyl)lysine => [Dihydrolipoyllysine-residue succinyltransferase] S-succinyldihydrolipoyllysine. Reaction R00621 then R03316 or R01700. No gene is listed for this step.
5. [Dihydrolipoyllysine-residue succinyltransferase] S-succinyldihydrolipoyllysine <=> Succinyl-CoA + Enzyme N6-(dihydrolipoyl)lysine. Reaction R02570. No gene is listed for this step.
6. Enzyme N6-(dihydrolipoyl)lysine <=> Enzyme N6-(lipoyl)lysine. Reaction R07618 (GM415_16445, lpdA), as in step 4 of module M00307.
- Alternative to steps 4-5: 2-Oxoglutarate <=> Succinyl-CoA. 2 Reduced ferredoxin + Succinyl-CoA + CO2 + 2 H+ <=> 2 Oxidized ferredoxin + 2-Oxoglutarate + CoA (R01197, EC 1.2.7.11, 1.2.7.3). Catalysed by 2-oxoglutarate/2-oxoacid ferredoxin oxidoreductase subunit alpha: vorB, GM415_13530, GM415_15825; 2-oxoglutarate/2-oxoacid ferredoxin oxidoreductase subunit beta: GM415_05020, GM415_13535, GM415_15820; 2-oxoglutarate ferredoxin oxidoreductase subunit delta: GM415_05030, GM415_15830; 2-oxoglutarate ferredoxin oxidoreductase subunit gamma: GM415_05015, GM415_15815.
7. Succinyl-CoA <=> Succinate. ATP + Succinate + CoA <=> ADP + Orthophosphate + Succinyl-CoA (R00405, EC 6.2.1.5). Catalysed by succinyl-CoA synthetase alpha subunit: sucD (GM415_14705).
8. Succinate <=> Fumarate. Quinone + Succinate <=> Hydroquinone + Fumarate (R02164, EC 1.3.5.1). Catalysed by succinate dehydrogenase flavoprotein subunit: GM415_12145; succinate dehydrogenase iron-sulfur subunit: GM415_12150; succinate dehydrogenase subunit C: GM415_12140.
9. Fumarate <=> (S)-Malate. (S)-Malate <=> Fumarate + H2O (R01082, EC 4.2.1.2). Catalysed by fumarate hydratase subunit alpha: GM415_12155; fumarate hydratase subunit beta: GM415_12160; fumarate hydratase, class II: fumC (GM415_05405).
10. (S)-Malate => Oxaloacetate. Reaction R00342 or R00361. No gene is listed for this step.

Further reactions
- Pyruvate => Oxaloacetate. ATP + Pyruvate + HCO3- <=> ADP + Orthophosphate + Oxaloacetate (R00344, EC 6.4.1.1). Catalysed by pyruvate carboxylase: GM415_14675; pyruvate carboxylase subunit A: GM415_13560.

Modules complete in this genome
- Citrate cycle, first carbon oxidation, oxaloacetate => 2-oxoglutarate (M00010)
- Pyruvate oxidation, pyruvate => acetyl-CoA (M00307)
